Organism: Miniimonas arenae. Proteins placed by automatic annotation (unreviewed entries).

Sub-pathway: dUMP from dCTP
Step 1 of 1: dCTP deaminase (dUMP-forming) (EC 3.5.4.30). Genes: dcd (FH969_06220, A0A5C5BE35)
  dCTP + 2 H2O = dUMP + NH4(+) + diphosphate [RHEA:19205]

Sub-pathway: dUMP from dCTP (dUTP route)
Step 2 of 2: dUTP diphosphatase (EC 3.6.1.23). Genes: dut (FH969_04735, A0A5C5BCR2)
  dUTP + H2O = dUMP + diphosphate + H(+) [RHEA:10248]

Pathway: dUMP biosynthesis (pyrimidine metabolism) in Miniimonas arenae.
